# PCDHB2
Organism: Pan troglodytes
Protein name: Protocadherin beta-2

Receptors in cell-cell communication lists:
- PCDHB2 (Protocadherin beta-2): listed by ConnectomeDB2025; inferred from the human pair; PMID 25171406